Lysosome - Planctopirus ephydatiae
KEGG pathway peh04142
Organism: Planctopirus ephydatiae (Prokaryotes > Bacteria > Planctomycetota > Planctopirus)
The steps and any description are KEGG's general ones. This genome's genes are matched to them by orthology.
Class: Cellular Processes > Transport and catabolism

Genes
pkn1_3 (Spb1_17030): Serine/threonine-protein kinase pkn1 [K13444; EC 1.8.3.7]
nedA_1 (Spb1_00370): Sialidase precursor [K01186; EC 3.2.1.18]
nedA_2 (Spb1_36140): Sialidase precursor [K01186; EC 3.2.1.18]
betC_1 (Spb1_00530): Choline-sulfatase [K01136; EC 3.1.6.13]
betC_2 (Spb1_14370): Choline-sulfatase [K01136; EC 3.1.6.13]
betC_6 (Spb1_39310): Choline-sulfatase [K01136; EC 3.1.6.13]
Spb1_14920: Sulfatase [K01565; EC 3.10.1.1]
Spb1_41140: Arylsulfatase [K01565; EC 3.10.1.1]
